Organism: Weissella kandleri. Proteins placed by automatic annotation (unreviewed entries).

Other members. Genes: IV73_GL000265 (A0A0R2JIQ5)

Pathway: isopentenyl diphosphate biosynthesis via mevalonate pathway (isoprenoid biosynthesis) in Weissella kandleri.
